Peptidoglycan biosynthesis in Duncaniella freteri

Class: Cell wall biogenesis. Proteins placed by automatic annotation (unreviewed entries).

Member: D-alanine--D-alanine ligase (EC 6.3.2.4). Genes: ddl (EZ315_13460, A0A4Z0V254)
  2 D-alanine + ATP = D-alanyl-D-alanine + ADP + phosphate + H(+) [RHEA:11224]
Member: UDP-N-acetylmuramate dehydrogenase (EC 1.3.1.98). Genes: murB (EZ315_12675, A0A4Z0V0P1)
  UDP-N-acetyl-alpha-D-muramate + NADP(+) = UDP-N-acetyl-3-O-(1-carboxyvinyl)-alpha-D-glucosamine + NADPH + H(+) [RHEA:12248]
Member: glutamate racemase (EC 5.1.1.3). Genes: murI (EZ315_03275, A0A4Z0V8Q5)
  L-glutamate = D-glutamate [RHEA:12813]
Member: UDP-N-acetylmuramoyl-L-alanine--D-glutamate ligase (EC 6.3.2.9). Genes: murD (EZ315_05205, A0A4Z0V4M6)
  UDP-N-acetyl-alpha-D-muramoyl-L-alanine + D-glutamate + ATP = UDP-N-acetyl-alpha-D-muramoyl-L-alanyl-D-glutamate + ADP + phosphate + H(+) [RHEA:16429]
Member: UDP-N-acetylglucosamine 1-carboxyvinyltransferase (EC 2.5.1.7). Genes: murA (EZ315_12680, A0A4Z0V5N2)
  phosphoenolpyruvate + UDP-N-acetyl-alpha-D-glucosamine = UDP-N-acetyl-3-O-(1-carboxyvinyl)-alpha-D-glucosamine + phosphate [RHEA:18681]
Member: UDP-N-acetylmuramoyl-L-alanyl-D-glutamate--2,6-diaminopimelate ligase (EC 6.3.2.13). Genes: murE (EZ315_05190, A0A4Z0V923)
  UDP-N-acetyl-alpha-D-muramoyl-L-alanyl-D-glutamate + meso-2,6-diaminopimelate + ATP = UDP-N-acetyl-alpha-D-muramoyl-L-alanyl-gamma-D-glutamyl-meso-2,6-diaminopimelate + ADP + phosphate + H(+) [RHEA:23676]
Member: peptidoglycan glycosyltransferase (EC 2.4.99.28). Genes: mtgA (EZ315_00910, A0A4Z0V7Q5)
  [GlcNAc-(1->4)-Mur2Ac(oyl-L-Ala-gamma-D-Glu-L-Lys-D-Ala-D-Ala)](n)-di-trans,octa-cis-undecaprenyl diphosphate + beta-D-GlcNAc-(1->4)-Mur2Ac(oyl-L-Ala-gamma-D-Glu-L-Lys-D-Ala-D-Ala)-di-trans,octa-cis-undecaprenyl diphosphate = [GlcNAc-(1->4)-Mur2Ac(oyl-L-Ala-gamma-D-Glu-L-Lys-D-Ala-D-Ala)](n+1)-di-trans,octa-cis-undecaprenyl diphosphate + di-trans,octa-cis-undecaprenyl diphosphate + H(+) [RHEA:23708]
Member: phospho-N-acetylmuramoyl-pentapeptide-transferase (EC 2.7.8.13). Genes: mraY (EZ315_05200, A0A4Z0V8M1)
  UDP-N-acetyl-alpha-D-muramoyl-L-alanyl-gamma-D-glutamyl-meso-2,6-diaminopimeloyl-D-alanyl-D-alanine + di-trans,octa-cis-undecaprenyl phosphate = di-trans,octa-cis-undecaprenyl diphospho-N-acetyl-alpha-D-muramoyl-L-alanyl-D-glutamyl-meso-2,6-diaminopimeloyl-D-alanyl-D-alanine + UMP [RHEA:28386]
Member: undecaprenyldiphospho-muramoylpentapeptide beta-N-acetylglucosaminyltransferase (EC 2.4.1.227). Genes: murG (EZ315_05215, A0A4Z0V9K9)
  di-trans,octa-cis-undecaprenyl diphospho-N-acetyl-alpha-D-muramoyl-L-alanyl-D-glutamyl-meso-2,6-diaminopimeloyl-D-alanyl-D-alanine + UDP-N-acetyl-alpha-D-glucosamine = di-trans,octa-cis-undecaprenyl diphospho-[N-acetyl-alpha-D-glucosaminyl-(1->4)]-N-acetyl-alpha-D-muramoyl-L-alanyl-D-glutamyl-meso-2,6-diaminopimeloyl-D-alanyl-D-alanine + UDP + H(+) [RHEA:31227]
Other members. Genes: EZ315_10790 (A0A4Z0V395)
